L-tryptophan biosynthesis in Allostella humosa

Class: Amino-acid biosynthesis. Proteins placed by automatic annotation (unreviewed entries).

Sub-pathway: L-tryptophan from chorismate
Step 1 of 5: anthranilate synthase (EC 4.1.3.27). Genes: EDC65_5139 (A0A3N1KI96), trpE (EDC65_0812, A0A3N1MG86)
  chorismate + L-glutamine = anthranilate + pyruvate + L-glutamate + H(+) [RHEA:21732]
Step 2 of 5: anthranilate phosphoribosyltransferase (EC 2.4.2.18). Genes: trpD (EDC65_0815, A0A3N1MD45)
  N-(5-phospho-beta-D-ribosyl)anthranilate + diphosphate = 5-phospho-alpha-D-ribose 1-diphosphate + anthranilate [RHEA:11768]
Step 3 of 5: phosphoribosylanthranilate isomerase (EC 5.3.1.24). Genes: trpF (EDC65_2529, A0A3N1L7Q0)
  N-(5-phospho-beta-D-ribosyl)anthranilate = 1-(2-carboxyphenylamino)-1-deoxy-D-ribulose 5-phosphate [RHEA:21540]
Step 4 of 5: indole-3-glycerol-phosphate synthase (EC 4.1.1.48). Genes: trpC (EDC65_0816, A0A3N1M293)
  1-(2-carboxyphenylamino)-1-deoxy-D-ribulose 5-phosphate + H(+) = (1S,2R)-1-C-(indol-3-yl)glycerol 3-phosphate + CO2 + H2O [RHEA:23476]
Step 5 of 5: tryptophan synthase (EC 4.2.1.20). Genes: trpB (EDC65_4820, A0A3N1KVK7), trpA (EDC65_2539, A0A3N1L7Q8), trpB (EDC65_2540, A0A3N1LHH0)
  (1S,2R)-1-C-(indol-3-yl)glycerol 3-phosphate + L-serine = D-glyceraldehyde 3-phosphate + L-tryptophan + H2O [RHEA:10532]
